Alanine and aspartate metabolism in Yersinia rohdei ATCC 43380
Subsystem of AGORA2 Yersinia rohdei ATCC 43380, a genome-scale metabolic model of Yersinia rohdei ATCC 43380, version 2.01. It holds 12 reactions and 22 genes.

1. Alanine glyoxylate aminotransferase (irreversible) (AGTi), EC 2.6.1.44
   L-alanine + glyoxylate -> Glycine + Pyruvate  (cytosol)
   Genes: g.2092.peg.3512 and g.2092.peg.3512
   MetaNetX MNXR574

2. Alanine Racemase (ALAR), EC 5.1.1.1
   L-alanine <-> D-alanine  (cytosol)
   Genes: 527004.3.2396.peg or 527004.3.2940.peg
   Rhea 20252; KEGG R00401; MetaNetX MNXR95693

3. D-alanine--D-alanine ligase (EC 6.3.2.4) (ALAALA)
   2 D-alanine + ATP -> ADP + D-Alanyl-D-alanine + proton + hydrogenphosphate  (cytosol)
   MetaNetX MNXR614

4. D-Amino acid dehydrogenase (DAAD), EC 1.4.99.1
   D-alanine + Flavin adenine dinucleotide oxidized + Water -> Flavin adenine dinucleotide reduced + Ammonium + Pyruvate  (cytosol)
   Genes: g.2092.peg.1657
   MetaNetX MNXR82105

5. N-Acetyl-L-Aspartate Amidohydrolase (NACASPAH), EC 3.5.1.15
   N-acetyl-L-aspartate(2-) + Water -> Acetate + L-aspartate  (cytosol)
   Genes: g.2092.peg.1614
   MetaNetX MNXR101806

6. Argininosuccinate Synthase (ARGSS), EC 6.3.4.5
   L-aspartate + ATP + L-citrulline -> AMP + N(omega)-(L-Arginino)succinate + proton + Diphosphate  (cytosol)
   Genes: 527004.3.727_23.peg
   Rhea 10935; KEGG R01954; MetaNetX MNXR95949

7. Argininosuccinate Lyase (ARGSL), EC 4.3.2.1
   N(omega)-(L-Arginino)succinate <-> L-arginine + Fumarate  (cytosol)
   Genes: 527004.3.1604_26.peg or 527004.3.335_25.peg
   Rhea 24023; KEGG R01086; MetaNetX MNXR95948

8. Asparagine Synthase (Glutamine-Hydrolysing) (ASNS1), EC 6.3.5.4
   L-aspartate + ATP + L-glutamine + Water -> AMP + L-asparagine + L-glutamate + proton + Diphosphate  (cytosol)
   Genes: 527004.3.2863_11.peg
   Rhea 12231; KEGG R00578; MetaNetX MNXR96059

9. L-Asparagine Amidohydrolase / Cyanoamino Acid Metabolism / Nitrogen Metabolism Ec:3.5.1.1 Ec:3.5.1.38 (r0127)
   L-asparagine + Water -> L-aspartate + Ammonium  (cytosol)
   Genes: 527004.3.2411_16.peg or 527004.3.476_15.peg
   MetaNetX MNXR81754

10. asparagine synthetase (ASNS2), EC 6.3.1.1
   L-aspartate + ATP + Ammonium -> AMP + L-asparagine + proton + Diphosphate  (cytosol)
   Genes: 527004.3.1054.peg
   MetaNetX MNXR81756

11. L-aspartase (ASPT), EC 4.3.1.1
   L-aspartate -> Fumarate + Ammonium  (cytosol)
   Genes: 527004.3.peg.1595 or 527004.3.peg.2964 or 527004.3.peg.3042
   Rhea 16604; KEGG R00490; MetaNetX MNXR96099

12. Aspartate Transaminase (ASPTA), EC 2.6.1.1
   2-Oxoglutarate + L-aspartate <-> L-glutamate + Oxaloacetate  (cytosol)
   Genes: 527004.3.1194.peg or 527004.3.2041.peg or 527004.3.2292.peg or 527004.3.3180.peg or 527004.3.3706.peg or 527004.3.450.peg or 527004.3.977.peg
   Rhea 21827; KEGG R00355; MetaNetX MNXR96079

Genes: g.2092.peg.3512, 527004.3.2396.peg, 527004.3.2940.peg, 527004.3.1604_26.peg, 527004.3.335_25.peg, 527004.3.727_23.peg, 527004.3.2863_11.peg, 527004.3.1054.peg, 527004.3.peg.1595, 527004.3.peg.2964, 527004.3.peg.3042, 527004.3.1194.peg, 527004.3.2041.peg, 527004.3.2292.peg, 527004.3.3180.peg, 527004.3.3706.peg, 527004.3.450.peg, 527004.3.977.peg, g.2092.peg.1657, g.2092.peg.1614, 527004.3.2411_16.peg, 527004.3.476_15.peg